Organism: Homo sapiens

Components:
1. SOX1 (Transcription factor SOX-1, UniProt O00570)
2. SOX5 (Transcription factor SOX-5, UniProt P35711)
3. SOX6 (Transcription factor SOX-6, UniProt P35712)
4. SOX11 (Transcription factor SOX-11, UniProt P35716)

hu.MAP: huMAP3_04670.1
Evidence: machine learning method evidence used in automatic assertion (ECO:0008004)

Complex: Predicted complex SOX1-SOX11-SOX5-SOX6
Complex Portal accession: CPX-12334